Folate biosynthesis in Desulfacinum hydrothermale DSM 13146
Subsystem of EMBL GEMs Desulfacinum hydrothermale DSM 13146, a genome-scale metabolic model of Desulfacinum hydrothermale DSM 13146. It holds 3 reactions and 2 genes.
The model file names no subsystems; reactions are grouped by the subsystem or pathway that their identifiers have in BiGG, VMH, KEGG or MetaCyc, so a group may be only a fragment of its pathway.

- Dihydroneopterin -> Glycolaldehyde + 2 Amino 4 hydroxy 6 hydroxymethyl 7 8 dihydropteridine in the cytosol. Dihydroneopterin aldolase, encoded by WP_084056584.1.
- 4-Aminobenzoate + 2 Amino 4 hydroxy 6 hydroxymethyl 7 8 dihydropteridine -> Dihydropteroate + H2O in the cytosol. Dihydropteroate synthase, encoded by WP_084055895.1.
- Chorismate + Ammonium -> 4-amino-4-deoxychorismate + H2O in the cytosol. PABB (EC 2.6.1.85), no gene assigned.

Genes: WP_084056584.1, WP_084055895.1